A KEGG organism pathway
Organism: Allofrancisella guangzhouensis (Prokaryotes > Bacteria > other Gammaproteobacteria > Allofrancisella)
Genes are placed on KEGG's reference pathway by orthology. The organism may not use every step.
Only part of this genome's gene assignments is listed here.

[Reactions]
- Succinate + Quinone => Fumarate + Hydroquinone. Quinone + Succinate <=> Hydroquinone + Fumarate (R02164, EC 1.3.5.1). Catalysed by succinate dehydrogenase flavoprotein subunit: sdhA (SD28_00865); succinate dehydrogenase iron-sulfur subunit: sdhB (SD28_00860); succinate dehydrogenase membrane anchor subunit: SD28_00870.
- Ubiquinone + NADH + H+ => Ubiquinol + NAD+. Ubiquinone + NADH + H+ + 4 H+ <=> Ubiquinol + NAD+ + 4 H+ (R11945, EC 7.1.1.2). Catalysed by NADH-quinone oxidoreductase subunit H: SD28_02000; NADH-quinone oxidoreductase subunit N: SD28_02030.

[Other genes on the map]
- SD28_02230: cytochrome BD oxidase subunit I [K00425; EC 7.1.1.7]
- SD28_02225: cytochrome C oxidase assembly protein [K00426; EC 7.1.1.7]
- atpC (SD28_00685): F-type H+-transporting ATPase subunit epsilon [K02114]
- SD28_00695: ATP F0F1 synthase subunit gamma [K02115]

This pathway is Oxidative phosphorylation - Allofrancisella guangzhouensis.
KEGG pathway fgu00190
Class: Metabolism > Energy metabolism

[Modules complete in this genome]
- NADH:quinone oxidoreductase, prokaryotes (M00144)
- Succinate dehydrogenase, prokaryotes (M00149)
- F-type ATPase, prokaryotes and chloroplasts (M00157)
